One subsystem of phaeogem Chrysoparadoxa australica, a genome-scale metabolic model of Chrysoparadoxa australica: 6 reactions and 18 genes.

1. L-Arginine amidinohydrolase
   H2O + L-arginine <-> urea + L-ornithine  (cytosol)
   Genes: (C_australica_Contig_343_5_1) or (C_australica_Contig_3151_1_1) or (C_australica_Contig_1440_2_2) or (C_australica_Contig_276_4_2)

2. Ornithine--oxo-glutarate aminotransferase
   L-ornithine + 2-oxoglutarate <-> L-glutamate + L-glutamate-5-semialdehyde  (cytosol)
   Genes: (C_australica_Contig_10585_1_1) or (C_australica_Contig_650_3_11)

3. ATP:L-glutamate 5-phosphotransferase
   L-glutamate + ATP -> γ-L-glutamyl 5-phosphate + ADP  (cytosol)
   Genes: (C_australica_Contig_10848_1_1 and C_australica_Contig_16116_1_1 and C_australica_Contig_95_21_1 and C_australica_Contig_7862_1_1 and C_australica_Contig_3780_1_1 and C_australica_Contig_12899_1_1) or (C_australica_Contig_779_11_1) or (C_australica_Contig_16116_1_1 and C_australica_Contig_3780_1_1 and C_australica_Contig_12899_1_1) or (C_australica_Contig_95_21_1) or (C_australica_Contig_7862_1_1 and C_australica_Contig_10848_1_1) or (C_australica_Contig_10848_1_1 and C_australica_Contig_16116_1_1 and C_australica_Contig_95_21_1 and C_australica_Contig_7862_1_1 and C_australica_Contig_3780_1_1 and C_australica_Contig_12899_1_1 and C_australica_Contig_779_11_1)

4. L-Glutamate-5-semialdehyde:NADP+ 5-oxidoreductase (phosphorylationg)
   γ-L-glutamyl 5-phosphate + NADPH + H+ -> L-glutamate-5-semialdehyde + phosphate + NADP+  (cytosol)
   Genes: (C_australica_Contig_10848_1_1 and C_australica_Contig_16116_1_1 and C_australica_Contig_95_21_1 and C_australica_Contig_7862_1_1 and C_australica_Contig_3780_1_1 and C_australica_Contig_12899_1_1) or (C_australica_Contig_16116_1_1 and C_australica_Contig_3780_1_1 and C_australica_Contig_12899_1_1) or (C_australica_Contig_95_21_1) or (C_australica_Contig_779_11_1) or (C_australica_Contig_10848_1_1 and C_australica_Contig_16116_1_1 and C_australica_Contig_95_21_1 and C_australica_Contig_7862_1_1 and C_australica_Contig_3780_1_1 and C_australica_Contig_12899_1_1 and C_australica_Contig_779_11_1)

5. L-glutamate 5-semialdehyde dehydratase (spontaneous)
   H+ + H2O + (S)-1-pyrroline-5-carboxylate <-> L-glutamate-5-semialdehyde  (cytosol)

6. RXN-14903
   an electron-transfer quinone + L-proline -> an electron-transfer quinol + H+ + (S)-1-pyrroline-5-carboxylate  (cytosol)
   Genes: (C_australica_Contig_6463_1_1) or (C_australica_Contig_1333_4_1) or (C_australica_Contig_5652_2_1 and C_australica_Contig_316_14_1) or (C_australica_Contig_6058_1_1)

Subsystem: L-Ndelta-acetylornithine biosynthesis